# Cellular respiration > oxidative phosphorylation > NADH dehydrogenase complex > non-core modules > beta subcomplex

Organism: Secale cereale
Source: MapMan bin assignment (PLAZA 5.0)

Cellular respiration > oxidative phosphorylation > NADH dehydrogenase complex > non-core modules > beta subcomplex > component NDUFB2 (5):
GWHGASIY006762, GWHGASIY026159, GWHGASIY036298, GWHGASIY036338, GWHGASIY036339

Cellular respiration > oxidative phosphorylation > NADH dehydrogenase complex > non-core modules > beta subcomplex > component NDUFB3 (2):
- GWHGASIY031938
- GWHGASIY031929

Cellular respiration > oxidative phosphorylation > NADH dehydrogenase complex > non-core modules > beta subcomplex > component NDUFB4 (2):
GWHGASIY016493, GWHGASIY015960

Cellular respiration > oxidative phosphorylation > NADH dehydrogenase complex > non-core modules > beta subcomplex > component NDUFB7 (1):
GWHGASIY029797

Cellular respiration > oxidative phosphorylation > NADH dehydrogenase complex > non-core modules > beta subcomplex > component NDUFB8 (1):
GWHGASIY002760

Cellular respiration > oxidative phosphorylation > NADH dehydrogenase complex > non-core modules > beta subcomplex > component NDUFB9 (1):
- GWHGASIY040275

Cellular respiration > oxidative phosphorylation > NADH dehydrogenase complex > non-core modules > beta subcomplex > component NDUFB10 (2):
- GWHGASIY001850
- GWHGASIY002411

Cellular respiration > oxidative phosphorylation > NADH dehydrogenase complex > non-core modules > beta subcomplex > component NDUFB11 (2):
GWHGASIY026822, GWHGASIY028608

Identifier: 2.4.1.4.2
Parent bin: Cellular respiration > oxidative phosphorylation > NADH dehydrogenase complex > non-core modules
Child terms with annotated genes: Cellular respiration > oxidative phosphorylation > NADH dehydrogenase complex > non-core modules > beta subcomplex > component NDUFB2 (5); Cellular respiration > oxidative phosphorylation > NADH dehydrogenase complex > non-core modules > beta subcomplex > component NDUFB3 (2); Cellular respiration > oxidative phosphorylation > NADH dehydrogenase complex > non-core modules > beta subcomplex > component NDUFB4 (2); Cellular respiration > oxidative phosphorylation > NADH dehydrogenase complex > non-core modules > beta subcomplex > component NDUFB7 (1); Cellular respiration > oxidative phosphorylation > NADH dehydrogenase complex > non-core modules > beta subcomplex > component NDUFB8 (1); Cellular respiration > oxidative phosphorylation > NADH dehydrogenase complex > non-core modules > beta subcomplex > component NDUFB9 (1); Cellular respiration > oxidative phosphorylation > NADH dehydrogenase complex > non-core modules > beta subcomplex > component NDUFB10 (2); Cellular respiration > oxidative phosphorylation > NADH dehydrogenase complex > non-core modules > beta subcomplex > component NDUFB11 (2)
